Pathway: Two-component system - Xanthomonas perforans
KEGG pathway xpe02020
Organism: Xanthomonas perforans (Prokaryotes > Bacteria > other Gammaproteobacteria > Xanthomonas)
Projected from a reference pathway through KEGG orthologs, so not all of it need apply to this organism.
Class: Environmental Information Processing > Signal transduction

Two-component signal transduction systems enable bacteria to sense, respond, and adapt to changes in their environment or in their intracellular state. Each two-component system consists of a sensor protein-histidine kinase (HK) and a response regulator (RR). In the prototypical two-component pathway, the sensor HK phosphorylates its own conserved His residue in response to a signal(s) in the environment. Subsequently, the phosphoryl group of HK is transferred onto a specific Asp residue on the RR. The activated RR can then effect changes in cellular physiology, often by regulating gene expression. Two-component pathways thus often enable cells to sense and respond to stimuli by inducing changes in transcription.

## Interactions and regulation (reference wiring, genes placed by orthology)
* Key: -> activation, -| inhibition, => induced expression, =| repressed expression, --- binding, -+- dissociation, ..> indirect effect, -/- lost interaction, ... state change.
* Orthophosphate is linked to BJD13_11560 [phoR] (relation type not given)
* BJD13_11560 [phoR] -> BJD13_11555 [phoB] (phosphorylation)
* BJD13_11555 [phoB] => BJD13_02830 [ALP]
* Magnesium cation is linked to BJD13_18940 [phoQ] (relation type not given)
* BJD13_18940 [phoQ] -> BJD13_18935 [phoP] (phosphorylation)
* BJD13_18935 [phoP] => BJD13_17020 [phoN]
* Polymyxin B is linked to BJD13_18940 [phoQ] (relation type not given)
* BJD13_02330 [creC] -> BJD13_02325 [creB] (phosphorylation)
* BJD13_01685 [sdiA] -> sirA
* BJD13_15395 [baeS] -> BJD13_15400 [baeR] (phosphorylation)
* BJD13_15400 [baeR] =| BJD13_19715 [mdtA]; BJD13_19710 [mdtB]; BJD13_19705 [mdtC]; BJD13_15390 [smeA]; BJD13_15385 [smeB]; BJD13_15380 [smeC]
* Potassium cation -> BJD13_12930 [kdpD]
* BJD13_12930 [kdpD] -> BJD13_12925 [kdpE] (phosphorylation)
* BJD13_12925 [kdpE] => BJD13_12945 [kdpA]; BJD13_12940 [kdpB]; BJD13_12935 [kdpC]
* BJD13_19100 [desK] -> BJD13_19105 [desR] (phosphorylation)
* BJD13_21730 [tctE] -> BJD13_21725 [tctD] (phosphorylation)
* BJD13_09415 [glnD] -> BJD13_19300 [glnB]/BJD13_16030 [glnB]
* BJD13_19300 [glnB]/BJD13_16030 [glnB] -> BJD13_16020 [glnL]
* BJD13_16020 [glnL] -> BJD13_16015 [glnG] (phosphorylation)
* BJD13_16015 [glnG] => BJD13_04115 [glnA]/BJD13_04125 [glnA]/BJD13_16035 [glnA]
* Nitrogen is linked to BJD13_16020 [glnL] (relation type not given)
* BJD13_22750 [pilS] -> the complex of BJD13_22740 [pilR] + BJD13_06495 [rpoN]/BJD13_01780 [rpoN] (phosphorylation)
* the complex of BJD13_22740 [pilR] + BJD13_06495 [rpoN]/BJD13_01780 [rpoN] => BJD13_22700 [pilA]/BJD13_22705 [pilA]/BJD13_19905 [pilA]
* the complex of BJD13_23420 [pilJ] + BJD13_23425 [chpA] + BJD13_23415 [pilI] -> BJD13_10950 [pilH]/BJD13_23410 [pilH] (phosphorylation)
* the complex of BJD13_02300 [cheA]/BJD13_06695 [cheA]/BJD13_06810 [cheA] + BJD13_06860 [mcp] group (BJD13_06860 [mcp], BJD13_13655 [mcp], BJD13_23225 [mcp], BJD13_06855 [mcp], BJD13_06815 [mcp], BJD13_06845 [mcp], BJD13_08300 [mcp], BJD13_06885 [mcp], BJD13_10085 [mcp], BJD13_06880 [mcp], BJD13_21905 [mcp], BJD13_07865 [mcp], BJD13_04295 [mcp], BJD13_22810 [mcp], BJD13_05060 [mcp], BJD13_06345 [mcp], BJD13_02290 [mcp], BJD13_06875 [mcp], BJD13_06890 [mcp], BJD13_06915 [mcp], BJD13_06830 [mcp], BJD13_06835 [mcp], BJD13_06820 [mcp], BJD13_06870 [mcp], BJD13_06850 [mcp]) + BJD13_02285 [cheW] group (BJD13_02285 [cheW], BJD13_06905 [cheW], BJD13_06795 [cheW], BJD13_04300 [cheW]) -> BJD13_06685 [cheY]/BJD13_06805 [cheY]; BJD13_02270 [cheB] group (BJD13_02270 [cheB], BJD13_06930 [cheB], BJD13_10240 [cheB], BJD13_20515 [cheBR]); BJD13_06400 [cheV] (phosphorylation)
* BJD13_02270 [cheB] group -| BJD13_06860 [mcp] group (demethylation)
* BJD13_02275 [cheR] group (BJD13_02275 [cheR], BJD13_06920 [cheR], BJD13_10235 [cheR], BJD13_20515 [cheBR]) -> BJD13_06860 [mcp] group (methylation)
* BJD13_23425 [chpA] -> BJD13_23430 [chpB] (phosphorylation)
* BJD13_23430 [chpB] -| BJD13_23420 [pilJ] (demethylation)
* BJD13_13615 [algZ]/BJD13_03295 [algZ] -> BJD13_13610 [algR] (phosphorylation)
* cis-11-Methyl-2-dodecenoic acid/12-Methyltetradecanoic acid is linked to BJD13_06980 [rpfC] (relation type not given)
* BJD13_06980 [rpfC] -> BJD13_06990 [rpfG] (phosphorylation)
* BJD13_06980 [rpfC] -+- BJD13_06975 [rpfF]
* BJD13_06990 [rpfG] ..> BJD13_06495 [rpoN]/BJD13_01780 [rpoN]
* BJD13_07580 [regB] -> BJD13_07585 [regA] (phosphorylation)
* BJD13_07585 [regA] => BJD13_08190 [CYC]; BJD13_04245 [UQCRFS1]; BJD13_04250 [CYTB]; BJD13_04255 [CYC1]; BJD13_20485 [cydA]/BJD13_04725 [cydA]/BJD13_01720 [cydA]; BJD13_20480 [cydB]/BJD13_04720 [cydB]/BJD13_01725 [cydB]; BJD13_04715 [cydX]
* BJD13_06390 [flgM] -| BJD13_06680 [fliA]

## Genes
* BJD13_11560: phosphate regulon sensor histidine kinase PhoR [K07636; EC 2.7.13.3]
* BJD13_11555: phosphate regulon transcriptional regulatory protein PhoB [K07657]
* BJD13_02830: alkaline phosphatase [K01077; EC 3.1.3.1]
* BJD13_18175: alkaline phosphatase [K01113; EC 3.1.3.1]
* BJD13_18180: alkaline phosphatase [K01113; EC 3.1.3.1]
* BJD13_08725: phosphate ABC transporter substrate-binding protein PstS [K02040]
* BJD13_08730: phosphate ABC transporter substrate-binding protein PstS [K02040]
* BJD13_18940: two-component sensor histidine kinase [K07637; EC 2.7.13.3]
* BJD13_18935: DNA-binding response regulator [K07660]
* BJD13_17020: phosphatase [K09474; EC 3.1.3.2]
* BJD13_10005: peptidase S1 [K04771; EC 3.4.21.107]
* BJD13_02330: two-component system sensor histidine kinase CreC [K07641; EC 2.7.13.3]
* BJD13_02325: two-component system response regulator CreB [K07663]
* BJD13_15395: two-component sensor histidine kinase [K07642; EC 2.7.13.3]
* BJD13_15400: DNA-binding response regulator [K07664]
* BJD13_19715: efflux transporter periplasmic adaptor subunit [K07799]
* BJD13_19710: acriflavine resistance protein B [K07788]
* BJD13_19705: acriflavin resistance protein [K07789]
* BJD13_15390: efflux transporter periplasmic adaptor subunit [K18321]
* BJD13_15385: multidrug efflux RND transporter permease [K18322]
* BJD13_15380: transporter [K18323]
* BJD13_00290: efflux transporter periplasmic adaptor subunit [K07798]
* BJD13_00285: cation transporter [K07787]
* BJD13_06465: flagellin [K02406]
* BJD13_06680: RNA polymerase sigma factor FliA [K02405]
* motC (BJD13_06780): flagellar motor protein [K02556]
* BJD13_20685: flagellar motor stator protein MotA [K02556]
* BJD13_12930: histidine kinase [K07646; EC 2.7.13.3]
* BJD13_12925: DNA-binding response regulator [K07667]
* BJD13_12945: potassium-transporting ATPase subunit KdpA [K01546]
* BJD13_12940: potassium-transporting ATPase subunit B [K01547; EC 7.2.2.6]
* BJD13_12935: potassium-transporting ATPase subunit C [K01548]
* BJD13_21730: histidine kinase [K07649; EC 2.7.13.3]
* BJD13_21725: DNA-binding response regulator [K07774]
* BJD13_19550: heme A synthase [K02259; EC 1.17.99.9]
* BJD13_16985: chromosomal replication initiation protein DnaA [K02313]
* BJD13_09730: hypothetical protein [K14205; EC 2.3.2.3]
* BJD13_19655: D-alanyl-D-alanine dipeptidase [K08641; EC 3.4.13.22]
* BJD13_10490: peptidase [K07260; EC 3.4.17.14]
* BJD13_13615: histidine kinase [K08082; EC 2.7.13.3]
* BJD13_03295: histidine kinase [K08082; EC 2.7.13.3]
* BJD13_13610: DNA-binding response regulator [K08083]
* BJD13_18790: ABC transporter ATP-binding protein [K09697; EC 7.2.2.4]
* BJD13_18795: sodium ABC transporter permease [K09696]
* sirA (BJD13_05510): two-component system response regulator UvrY [K07689]
* BJD13_01685: LuxR family transcriptional regulator [K07782]
* BJD13_01405: carbon storage regulator [K03563]
* BJD13_07880: carbon storage regulator [K03563]
* BJD13_23620: serine hydrolase [K01467; EC 3.5.2.6]
* BJD13_19100: two-component sensor histidine kinase [K07778; EC 2.7.13.3]
* BJD13_19105: DNA-binding response regulator [K07693]
* BJD13_09440: spore coat protein U [K27078]
* BJD13_09425: adhesin [K27078]
* BJD13_09430: pilus assembly protein [K07346]
* BJD13_09450: pilus assembly protein [K07346]
* BJD13_09435: fimbriae usher protein [K07347]
* BJD13_09415: [protein-PII] uridylyltransferase [K00990; EC 2.7.7.59]
* BJD13_19300: transcriptional regulator [K04751]
* BJD13_16030: transcriptional regulator [K04751]
* BJD13_16020: PAS domain-containing sensor histidine kinase [K07708; EC 2.7.13.3]
* BJD13_16015: nitrogen regulation protein NR(I) [K07712]
* BJD13_04115: glutamine synthetase [K01915; EC 6.3.1.2]
* BJD13_04125: glutamine synthetase [K01915; EC 6.3.1.2]
* BJD13_16035: type I glutamate--ammonia ligase [K01915; EC 6.3.1.2]
* BJD13_09855: acetyl-CoA acetyltransferase [K00626; EC 2.3.1.9]
* BJD13_15990: acetyl-CoA acetyltransferase [K00626; EC 2.3.1.9]
* BJD13_21790: C4-dicarboxylate transporter DctA [K11103]
* BJD13_22750: PAS domain-containing sensor histidine kinase [K02668; EC 2.7.13.3]
* BJD13_22740: sigma-54-dependent Fis family transcriptional regulator [K02667]
* BJD13_06495: RNA polymerase sigma-54 factor [K03092]
* BJD13_01780: RNA polymerase factor sigma-54 [K03092]
* BJD13_22700: prepilin-type N-terminal cleavage/methylation domain-containing protein [K02650]
* BJD13_22705: prepilin-type N-terminal cleavage/methylation domain-containing protein [K02650]
* BJD13_19905: pilus assembly protein PilA [K02650]
* BJD13_02275: SAM-dependent methyltransferase [K00575; EC 2.1.1.80]
* BJD13_06920: chemotaxis protein CheR [K00575; EC 2.1.1.80]
* BJD13_10235: chemotaxis protein CheR [K00575; EC 2.1.1.80]
* BJD13_20515: methyltransferase [K13924; EC 2.1.1.80, 3.1.1.61]
* BJD13_06860: chemotaxis protein [K03406]
* BJD13_13655: chemotaxis protein [K03406]
* BJD13_23225: methyl-accepting chemotaxis protein [K03406]
* BJD13_06855: methyl-accepting chemotaxis protein [K03406]
* BJD13_06815: methyl-accepting chemotaxis protein [K03406]
* BJD13_06845: methyl-accepting chemotaxis protein [K03406]
* BJD13_08300: methyl-accepting chemotaxis protein [K03406]
* BJD13_06885: methyl-accepting chemotaxis protein [K03406]
* BJD13_10085: methyl-accepting chemotaxis protein [K03406]
* BJD13_06880: methyl-accepting chemotaxis protein [K03406]
* BJD13_21905: chemotaxis protein [K03406]
* BJD13_07865: chemotaxis protein [K03406]
* BJD13_04295: methyl-accepting chemotaxis protein [K03406]
* BJD13_22810: chemotaxis protein [K03406]
* BJD13_05060: HAMP domain-containing protein [K03406]
* BJD13_06345: chemotaxis protein [K03406]
* BJD13_02290: methyl-accepting chemotaxis protein [K03406]
* BJD13_06875: methyl-accepting chemotaxis protein [K03406]
* BJD13_06890: methyl-accepting chemotaxis protein [K03406]
* BJD13_06915: methyl-accepting chemotaxis protein [K03406]
* BJD13_06830: chemotaxis protein [K03406]
* BJD13_06835: chemotaxis protein [K03406]
* BJD13_06820: methyl-accepting chemotaxis protein [K03406]
* BJD13_06870: methyl-accepting chemotaxis protein [K03406]
* BJD13_06850: methyl-accepting chemotaxis protein [K03406]
* BJD13_02285: hypothetical protein [K03408]
* BJD13_06905: chemotaxis protein CheW [K03408]
* BJD13_06795: chemotaxis protein [K03408]
* BJD13_04300: hypothetical protein [K03408]
* BJD13_02300: chemotaxis protein CheA [K03407; EC 2.7.13.3]
* BJD13_06695: chemotaxis protein CheA [K03407; EC 2.7.13.3]
* BJD13_06810: chemotaxis protein CheA [K03407; EC 2.7.13.3]
* BJD13_06685: response regulator [K03413]
* BJD13_06805: response regulator [K03413]
* BJD13_02270: chemotaxis response regulator protein-glutamate methylesterase [K03412; EC 3.1.1.61, 3.5.1.44]
* BJD13_06930: chemotaxis response regulator protein-glutamate methylesterase [K03412; EC 3.1.1.61, 3.5.1.44]
* BJD13_10240: chemotaxis protein CheB [K03412; EC 3.1.1.61, 3.5.1.44]
* BJD13_06400: chemotaxis protein CheW [K03415]
* BJD13_23420: chemotaxis protein [K02660]
* BJD13_23415: chemotaxis protein CheW [K02659]
* BJD13_23425: hybrid sensor histidine kinase/response regulator [K06596]
* BJD13_10950: two-component system response regulator [K02658]
* BJD13_23410: two-component system response regulator [K02658]
* BJD13_23430: chemotaxis protein [K06597]
* BJD13_23435: chemotaxis protein CheW [K06598]
* BJD13_08270: two-component system response regulator [K13589]
* BJD13_06505: Fis family transcriptional regulator [K10941]
* BJD13_06980: hybrid sensor histidine kinase/response regulator [K10715; EC 2.7.13.3]
* BJD13_06990: two-component system response regulator [K13815]
* BJD13_14460: transcriptional regulator Crp [K10914]
* BJD13_11315: cyclic nucleotide-binding protein [K10914]
* BJD13_06975: enoyl-CoA hydratase [K13816]
* BJD13_07580: sensor histidine kinase [K15011; EC 2.7.13.3]
* BJD13_07585: two-component system response regulator [K15012]
* BJD13_04245: ubiquinol-cytochrome c reductase iron-sulfur subunit [K00411; EC 7.1.1.8]
* BJD13_04250: cytochrome b [K00412]
* BJD13_04255: cytochrome c1 [K00413]
* BJD13_08190: cytochrome C [K08738]
* BJD13_20485: cytochrome ubiquinol oxidase subunit I [K00425; EC 7.1.1.7]
* BJD13_04725: cytochrome d terminal oxidase subunit 1 [K00425; EC 7.1.1.7]
* BJD13_01720: cytochrome ubiquinol oxidase subunit I [K00425; EC 7.1.1.7]
* BJD13_20480: cytochrome d ubiquinol oxidase subunit II [K00426; EC 7.1.1.7]
* BJD13_04720: cytochrome d ubiquinol oxidase subunit II [K00426; EC 7.1.1.7]
* BJD13_01725: cytochrome d ubiquinol oxidase subunit II [K00426; EC 7.1.1.7]
* BJD13_04715: cyd operon protein YbgT [K00424; EC 7.1.1.7]
* BJD13_21835: hypothetical protein [K12340]
* BJD13_03550: polysaccharide biosynthesis protein GumB [K01991]
* BJD13_05395: phosphotyrosine protein phosphatase [K25307; EC 3.1.3.48]
* BJD13_04550: acyl-CoA thioesterase [K01051; EC 3.1.1.11]
* BJD13_03885: cellulase [K01179; EC 3.2.1.4]
* BJD13_13650: endoglucanase [K01179; EC 3.2.1.4]
* BJD13_16835: cellulase [K01179; EC 3.2.1.4]
* BJD13_16840: cellulase [K01179; EC 3.2.1.4]
* BJD13_16845: cellulase [K01179; EC 3.2.1.4]
* BJD13_15225: transposase [K01179; EC 3.2.1.4]
* BJD13_00265: hypothetical protein [K07165]
* BJD13_18390: iron dicitrate transport regulator FecR [K07165]
* BJD13_06390: flagellar biosynthesis anti-sigma factor FlgM [K02398]

## Compounds on the reference map, across all species
Oxygen; Orthophosphate; L-Glutamate; D-Glucose; Manganese; Oxaloacetate; Zinc cation; Succinate; L-Aspartate; L-Glutamine; Copper; Nitrite; D-Glucose 6-phosphate; Fumarate; (S)-Malate; Citrate; Acetoacetate; CO; Potassium cation; Nitrate; Hydrogen; Nickel; Magnesium cation; Ubiquinone; Nitric oxide; L-Noradrenaline; Nitrogen; L-Adrenaline; Menaquinone; L-Fucose; Trimethylamine N-oxide; Bacitracin; Tetrathionate; (3R)-3-Hydroxydodecanoyl-[acyl-carrier protein]; 2-Demethylmenaquinone; Fe-enterobactin; Vancomycin; Lead; Polymyxin B; N-(3-(S)-Hydroxybutyryl)homoserine lactone; 3-Hydroxy-palmitic acid methyl ester; Ramoplanin A2; Colistin sulfate; Fe3+; AI-2; 3',5'-Cyclic diGMP; CAI-1; 12-Methyltetradecanoic acid; cis-11-Methyl-2-dodecenoic acid; AIP-1; CSP; AIP-2; AIP-3; AIP-4; AgrD1 peptide

## Related pathways
* Oxidative phosphorylation; Peptidoglycan biosynthesis; Nitrogen metabolism; Bacterial chemotaxis; Flagellar assembly; Bacterial secretion system
